RNA biosynthesis > transcriptional regulation > WRKY transcription factor activity
Solanum tuberosum, MapMan bin assignment (PLAZA 5.0)

Identifier: 15.5.22
Parent bin: RNA biosynthesis > transcriptional regulation
Child terms with annotated genes: RNA biosynthesis > transcriptional regulation > WRKY transcription factor activity > transcription factor (WRKY) (84); RNA biosynthesis > transcriptional regulation > WRKY transcription factor activity > WRKY-regulatory transcriptional co-factor (VQ) (5)

RNA biosynthesis > transcriptional regulation > WRKY transcription factor activity > transcription factor (WRKY) (84):
- LOC102593379 (probable WRKY transcription factor 71)
- PGSC0003DMG400023099
- LOC102606061 (probable WRKY transcription factor 41)
- LOC107057937 (probable WRKY transcription factor 27)
- PGSC0003DMG400019408
- LOC102602986 (probable WRKY transcription factor 41)
- LOC102591436 (probable WRKY transcription factor 33)
- LOC102602059 (probable WRKY transcription factor 71)
- PGSC0003DMG400008391
- PGSC0003DMG400019706
- LOC102588457 (probable WRKY transcription factor 21)
- LOC102579681 (probable WRKY transcription factor 14)
- LOC107059027 (probable WRKY transcription factor 51)
- LOC102587289 (probable WRKY transcription factor 30)
- LOC102605648 (WRKY transcription factor 1-like)
- LOC102580885 (probable WRKY transcription factor 40)
- LOC107062571 (probable WRKY transcription factor 70)
- PGSC0003DMG400027208
- LOC102604975 (probable WRKY transcription factor 53)
- LOC102577692 (WRKY transcription factor 5)
- LOC102583101 (probable WRKY transcription factor 48)
- LOC102606404 (probable WRKY transcription factor 41)
- LOC102577893 (WRKY transcription factor 6)
- PGSC0003DMG400023196
- LOC102597639 (probable WRKY transcription factor 65)
- PGSC0003DMG400044628
- PGSC0003DMG400033177
- LOC102600986 (probable WRKY transcription factor 40)
- PGSC0003DMG400029779
- LOC107061454 (probable WRKY transcription factor 27)
- LOC102596618 (WRKY transcription factor 1-like)
- PGSC0003DMG400041197
- PGSC0003DMG400012318
- LOC107061238 (WRKY transcription factor 22-like)
- LOC107061236 (WRKY transcription factor 22-like)
- PGSC0003DMG400007947
- LOC102588837 (probable WRKY transcription factor 15)
- LOC102582592 (probable WRKY transcription factor 17)
- LOC102605761 (WRKY transcription factor 6-like)
- LOC102578532 (probable WRKY transcription factor 12)
- LOC102604650 (probable WRKY transcription factor 72)
- PGSC0003DMG400011633
- LOC102590949 (probable WRKY transcription factor 40)
- LOC102603056 (probable WRKY transcription factor 57)
- LOC102591994 (probable WRKY transcription factor 20)
- LOC102603993 (WRKY transcription factor 44)
- LOC102579016 (probable WRKY transcription factor 11)
- LOC102583045 (probable WRKY transcription factor 61)
- LOC102584992 (WRKY transcription factor 22)
- LOC102599114 (probable WRKY transcription factor 40)
- LOC102586959 (probable WRKY transcription factor 53)
- PGSC0003DMG400001434
- LOC102605179 (probable WRKY transcription factor 30)
- LOC102604232 (probable WRKY transcription factor 51)
- PGSC0003DMG400020432
- LOC102593445 (probable WRKY transcription factor 20)
- LOC102583094 (probable WRKY transcription factor 75-like)
- PGSC0003DMG400036639
- PGSC0003DMG400008188
- PGSC0003DMG400018061
- LOC102581569 (probable WRKY transcription factor 45)
- PGSC0003DMG400028633
- PGSC0003DMG400040494
- LOC102584586 (probable WRKY transcription factor 65)
- LOC102583544 (probable WRKY transcription factor 2)
- PGSC0003DMG400016769
- LOC102578409 (probable WRKY transcription factor 41)
- LOC102585500 (probable WRKY transcription factor 21)
- LOC107061237 (probable WRKY transcription factor 33)
- LOC102581040 (probable WRKY transcription factor 56)
- LOC107062508 (probable WRKY transcription factor 27)
- PGSC0003DMG400011186
- LOC102582841 (WRKY transcription factor 6-like)
- LOC102590856 (probable WRKY transcription factor 2)
- LOC102579359 (probable WRKY transcription factor 7)
- LOC102581335 (probable WRKY transcription factor 70)
- LOC102577801 (WRKY transcription factor 4)
- PGSC0003DMG400008776
- PGSC0003DMG400028335
- LOC102593360 (probable WRKY transcription factor 4)
- LOC102590426 (probable WRKY transcription factor 71)
- LOC102605073 (probable WRKY transcription factor 31)
- PGSC0003DMG400038269
- LOC102593434 (probable WRKY transcription factor 53)

RNA biosynthesis > transcriptional regulation > WRKY transcription factor activity > WRKY-regulatory transcriptional co-factor (VQ) (5):
- LOC102597322 (protein HAIKU1)
- LOC102583040 (VQ motif-containing protein 9)
- LOC102580914 (protein HAIKU1-like)
- LOC102592121 (VQ motif-containing protein 4-like)
- LOC102586813 (VQ motif-containing protein 4-like)
